L-isoleucine biosynthesis in Candidatus Planktophila limnetica

Class: Amino-acid biosynthesis. Proteins placed by automatic annotation (unreviewed entries).

Sub-pathway: 2-oxobutanoate from pyruvate
Step 1 of 3: (R)-citramalate synthase (EC 2.3.3.21). Genes: PHILAsVB114_02305 (A0A249LF38)
  pyruvate + acetyl-CoA + H2O = (3R)-citramalate + CoA + H(+) [RHEA:19045]

Sub-pathway: L-isoleucine from 2-oxobutanoate
Step 1 of 4: acetolactate synthase (EC 2.2.1.6). Genes: PHILAsVB114_02280 (A0A249LEE0), PHILAsVB114_02275 (A0A249LHE8)
  2 pyruvate + H(+) = (2S)-2-acetolactate + CO2 [RHEA:25249]
Step 2 of 4: ketol-acid reductoisomerase (NADP(+)) (EC 1.1.1.86); ketol-acid reductoisomerase [NAD(P)(+)] (EC 1.1.1.383). Genes: ilvC (PHILAsVB114_02285, A0A249LEF9)
  (2R)-2,3-dihydroxy-3-methylbutanoate + NADP(+) = (2S)-2-acetolactate + NADPH + H(+) [RHEA:22068]
  (2R,3R)-2,3-dihydroxy-3-methylpentanoate + NADP(+) = (S)-2-ethyl-2-hydroxy-3-oxobutanoate + NADPH + H(+) [RHEA:13493]
Step 3 of 4: dihydroxy-acid dehydratase (EC 4.2.1.9). Genes: ilvD (PHILAsVB114_02270, A0A249LEE5)
  (2R,3R)-2,3-dihydroxy-3-methylpentanoate = (S)-3-methyl-2-oxopentanoate + H2O [RHEA:27694]
  (2R)-2,3-dihydroxy-3-methylbutanoate = 3-methyl-2-oxobutanoate + H2O [RHEA:24809]
Step 4 of 4: branched-chain-amino-acid transaminase (EC 2.6.1.42). Genes: PHILAsVB114_02300 (A0A249LEY1)
  L-leucine + 2-oxoglutarate = 4-methyl-2-oxopentanoate + L-glutamate [RHEA:18321]
  L-valine + 2-oxoglutarate = 3-methyl-2-oxobutanoate + L-glutamate [RHEA:24813]
  L-isoleucine + 2-oxoglutarate = (S)-3-methyl-2-oxopentanoate + L-glutamate [RHEA:24801]
